Pentose phosphate pathway in Allosphingosinicella humi

Class: Carbohydrate degradation. Proteins placed by automatic annotation (unreviewed entries).

Sub-pathway: D-glyceraldehyde 3-phosphate and beta-D-fructose 6-phosphate from D-ribose 5-phosphate and D-xylulose 5-phosphate (non-oxidative stage)
Step 2 of 3: transaldolase (EC 2.2.1.2). Genes: fsa (DF286_01320, A0A2U2J010)
  D-sedoheptulose 7-phosphate + D-glyceraldehyde 3-phosphate = D-erythrose 4-phosphate + beta-D-fructose 6-phosphate [RHEA:17053]

Sub-pathway: D-ribulose 5-phosphate from D-glucose 6-phosphate (oxidative stage)
Step 2 of 3: 6-phosphogluconolactonase (EC 3.1.1.31). Genes: pgl (DF286_12190, A0A2U2J5C5)
  6-phospho-D-glucono-1,5-lactone + H2O = 6-phospho-D-gluconate + H(+) [RHEA:12556]
